Pentose phosphate pathway in Bifidobacterium gallicum DSM 20093 = LMG 11596

Class: Carbohydrate degradation. Proteins placed by automatic annotation (unreviewed entries).

Sub-pathway: D-ribose 5-phosphate from D-ribulose 5-phosphate (non-oxidative stage)
Step 1 of 1: ribose-5-phosphate isomerase (EC 5.3.1.6). Genes: rpiA (BGLCM_0360, D1NV94)
  aldehydo-D-ribose 5-phosphate = D-ribulose 5-phosphate [RHEA:14657]

Sub-pathway: D-glyceraldehyde 3-phosphate and beta-D-fructose 6-phosphate from D-ribose 5-phosphate and D-xylulose 5-phosphate (non-oxidative stage)
Step 2 of 3: transaldolase (EC 2.2.1.2). Genes: tal (BGLCM_1066, D1NTN3)
  D-sedoheptulose 7-phosphate + D-glyceraldehyde 3-phosphate = D-erythrose 4-phosphate + beta-D-fructose 6-phosphate [RHEA:17053]

Sub-pathway: D-ribulose 5-phosphate from D-glucose 6-phosphate (oxidative stage)
Step 1 of 3: glucose-6-phosphate dehydrogenase (NADP(+)) (EC 1.1.1.49); glucose-6-phosphate dehydrogenase [NAD(P)(+)] (EC 1.1.1.363). Genes: zwf (BGLCM_1477, D1NS29)
  D-glucose 6-phosphate + NADP(+) = 6-phospho-D-glucono-1,5-lactone + NADPH + H(+) [RHEA:15841]
Step 2 of 3: 6-phosphogluconolactonase (EC 3.1.1.31). Genes: pgl (BGLCM_1479, D1NS27)
  6-phospho-D-glucono-1,5-lactone + H2O = 6-phospho-D-gluconate + H(+) [RHEA:12556]
Step 3 of 3: phosphogluconate dehydrogenase (NADP(+)-dependent, decarboxylating) (EC 1.1.1.44). Genes: BGLCM_1480 (D1NS26)
  6-phospho-D-gluconate + NADP(+) = D-ribulose 5-phosphate + CO2 + NADPH [RHEA:10116]
